# Cytoskeleton organisation > microtubular network > microtubule Tubulin heterodimer formation > Augmin gamma-Tubulin Ring Complex recruiting complex > component AUG1

Organism: Spirodela polyrhiza
Source: MapMan bin assignment (PLAZA 5.0)

Genes assigned to this bin (1):
- Spipo5G0004300

Identifier: 20.1.2.2.1
Parent bin: Cytoskeleton organisation > microtubular network > microtubule Tubulin heterodimer formation > Augmin gamma-Tubulin Ring Complex recruiting complex
